Glutamine biosynthesis in Actinoalloteichus hoggarensis DSM 45943

Genome GCF_002234535.1 (Actinomycetota); 6 of 6 orthologous groups present.

- GdhA, Glutamate dehydrogenase (COG0334; EC 1.4.1.2;EC 1.4.1.4): AHOG_RS06665 (WP_245856599.1, 397 aa)
- GlnA, Glutamine synthetase (COG0174; EC 6.3.1.2): AHOG_RS23175 (WP_093944730.1, 474 aa), AHOG_RS23220 (WP_093943232.1, 447 aa)
- GltB1, Glutamate synthase domain 1 (COG0067; EC 1.4.1.13): AHOG_RS18960 (WP_093944598.1, 1545 aa)
- GltB2, Glutamate synthase domain 2 (COG0069; EC 1.4.1.13): AHOG_RS18960 (WP_093944598.1, 1545 aa)
- GltB3, Glutamate synthase domain 3 (COG0070; EC 1.4.1.13): AHOG_RS18960 (WP_093944598.1, 1545 aa)
- GltD, NADPH-dependent glutamate synthase small chain (COG0493; EC 1.4.1.13): AHOG_RS09220 (WP_093944308.1, 439 aa), AHOG_RS18955 (WP_093942551.1, 501 aa)
